Cellular respiration > oxidative phosphorylation > NADH dehydrogenase complex > non-core modules > alpha subcomplex
Triticum dicoccoides, MapMan bin assignment (PLAZA 5.0)

Identifier: 2.4.1.4.1
Parent bin: Cellular respiration > oxidative phosphorylation > NADH dehydrogenase complex > non-core modules
Child terms with annotated genes: Cellular respiration > oxidative phosphorylation > NADH dehydrogenase complex > non-core modules > alpha subcomplex > component NDUFA1 (2); Cellular respiration > oxidative phosphorylation > NADH dehydrogenase complex > non-core modules > alpha subcomplex > component NDUFA13 (2); Cellular respiration > oxidative phosphorylation > NADH dehydrogenase complex > non-core modules > alpha subcomplex > component NDUFA2 (6); Cellular respiration > oxidative phosphorylation > NADH dehydrogenase complex > non-core modules > alpha subcomplex > component NDUFA3 (1); Cellular respiration > oxidative phosphorylation > NADH dehydrogenase complex > non-core modules > alpha subcomplex > component NDUFA5 (2); Cellular respiration > oxidative phosphorylation > NADH dehydrogenase complex > non-core modules > alpha subcomplex > component NDUFA6 (2); Cellular respiration > oxidative phosphorylation > NADH dehydrogenase complex > non-core modules > alpha subcomplex > component NDUFA7 (2); Cellular respiration > oxidative phosphorylation > NADH dehydrogenase complex > non-core modules > alpha subcomplex > component NDUFA8 (2); Cellular respiration > oxidative phosphorylation > NADH dehydrogenase complex > non-core modules > alpha subcomplex > component NDUFA9 (2); Cellular respiration > oxidative phosphorylation > NADH dehydrogenase complex > non-core modules > alpha subcomplex > component NDUFA12 (2)

Cellular respiration > oxidative phosphorylation > NADH dehydrogenase complex > non-core modules > alpha subcomplex > component NDUFA1 (2):
- LOC119348710 (NADH dehydrogenase [ubiquinone] 1 alpha subcomplex subunit 1-like)
- TRIDC1AG044950

Cellular respiration > oxidative phosphorylation > NADH dehydrogenase complex > non-core modules > alpha subcomplex > component NDUFA13 (2):
- LOC119284754 (NADH dehydrogenase [ubiquinone] 1 alpha subcomplex subunit 13-B)
- TRIDC4BG046300

Cellular respiration > oxidative phosphorylation > NADH dehydrogenase complex > non-core modules > alpha subcomplex > component NDUFA2 (6):
- LOC119354863 (NADH dehydrogenase [ubiquinone] 1 alpha subcomplex subunit 2-like)
- LOC119363992 (NADH dehydrogenase [ubiquinone] 1 alpha subcomplex subunit 2-like)
- TRIDC3BG080770
- TRIDC4AG067960
- TRIDC5BG066960
- TRIDC6AG000020

Cellular respiration > oxidative phosphorylation > NADH dehydrogenase complex > non-core modules > alpha subcomplex > component NDUFA3 (1):
TRIDC1BG061200

Cellular respiration > oxidative phosphorylation > NADH dehydrogenase complex > non-core modules > alpha subcomplex > component NDUFA5 (2):
- LOC119285492 (probable NADH dehydrogenase [ubiquinone] 1 alpha subcomplex subunit 5, mitochondrial)
- TRIDC4BG034100

Cellular respiration > oxidative phosphorylation > NADH dehydrogenase complex > non-core modules > alpha subcomplex > component NDUFA6 (2):
- TRIDC2BG022280
- TRIDC2AG018410

Cellular respiration > oxidative phosphorylation > NADH dehydrogenase complex > non-core modules > alpha subcomplex > component NDUFA7 (2):
- LOC119269089 (uncharacterized LOC119269089)
- LOC119277079 (uncharacterized LOC119277079)

Cellular respiration > oxidative phosphorylation > NADH dehydrogenase complex > non-core modules > alpha subcomplex > component NDUFA8 (2):
LOC119285417 LOC119296413

Cellular respiration > oxidative phosphorylation > NADH dehydrogenase complex > non-core modules > alpha subcomplex > component NDUFA9 (2):
- LOC119324525 (NADH dehydrogenase [ubiquinone] 1 alpha subcomplex subunit 9, mitochondrial-like)
- LOC119318516 (NADH dehydrogenase [ubiquinone] 1 alpha subcomplex subunit 9, mitochondrial-like)

Cellular respiration > oxidative phosphorylation > NADH dehydrogenase complex > non-core modules > alpha subcomplex > component NDUFA12 (2):
- LOC119337858 (probable NADH dehydrogenase [ubiquinone] 1 alpha subcomplex subunit 12)
- LOC119273697 (probable NADH dehydrogenase [ubiquinone] 1 alpha subcomplex subunit 12)
